Organism: Phyllostachys edulis
Source: MapMan bin assignment (PLAZA 5.0)

Genes assigned to this bin (4):
PH02Gene44450, PH02Gene44449, PH02Gene25665, PH02Gene44451

MapMan bin: DNA damage response > homologous recombination repair (HR) > ssDNA endonuclease (COM1/SAE2)
Identifier: 14.3.7
Parent bin: DNA damage response > homologous recombination repair (HR)
